RNA polymerase - Ureibacillus thermophilus
KEGG pathway uth03020
Organism: Ureibacillus thermophilus (Prokaryotes > Bacteria > Bacilli > Ureibacillus)
Genes are placed on KEGG's reference pathway by orthology. The organism may not use every step.
Class: Genetic Information Processing > Transcription

Genes
rpoB (DKZ56_02985): DNA-directed RNA polymerase subunit beta [K03043; EC 2.7.7.6]
rpoC (DKZ56_02990): DNA-directed RNA polymerase subunit beta' [K03046; EC 2.7.7.6]
DKZ56_03185: DNA-directed RNA polymerase subunit alpha [K03040; EC 2.7.7.6]
DKZ56_06760: DNA-directed RNA polymerase subunit omega [K03060; EC 2.7.7.6]
rpoE (DKZ56_04765): DNA-directed RNA polymerase subunit delta [K03048]
